Pathway: O-Antigen nucleotide sugar biosynthesis - Congregicoccus parvus
KEGG pathway oba00541
Organism: Congregicoccus parvus (Prokaryotes > Bacteria > Verrucomicrobiota > Congregicoccus)
The steps and any description are KEGG's general ones. This genome's genes are matched to them by orthology.
Only part of this genome's gene assignments is listed here.
Class: Metabolism > Glycan biosynthesis and metabolism

[CMP-KDO biosynthesis, ribulose-5P => CMP-KDO (module M00063, complete in this genome)]
1. D-Ribulose 5-phosphate <=> D-Arabinose 5-phosphate. Reaction R01530.
2. D-Arabinose 5-phosphate => 3-Deoxy-D-manno-octulosonate 8-phosphate. 3-Deoxy-D-manno-octulosonate 8-phosphate + Orthophosphate <=> Phosphoenolpyruvate + D-Arabinose 5-phosphate + H2O (R03254, EC 2.5.1.55). Catalysed by 2-dehydro-3-deoxyphosphooctonate aldolase (KDO 8-P synthase): kdsA (ASA1KI_03910).
3. 3-Deoxy-D-manno-octulosonate 8-phosphate => 3-Deoxy-D-manno-octulosonate. 3-Deoxy-D-manno-octulosonate 8-phosphate + H2O <=> 3-Deoxy-D-manno-octulosonate + Orthophosphate (R03350, EC 3.1.3.45). Catalysed by 3-deoxy-D-manno-octulosonate 8-phosphate phosphatase (KDO 8-P phosphatase): kdsC (ASA1KI_46340).
4. 3-Deoxy-D-manno-octulosonate => CMP-3-deoxy-D-manno-octulosonate. CTP + 3-Deoxy-D-manno-octulosonate <=> Diphosphate + CMP-3-deoxy-D-manno-octulosonate (R03351, EC 2.7.7.38). Catalysed by 3-deoxy-manno-octulosonate cytidylyltransferase (CMP-KDO synthetase): kdsB (ASA1KI_39270).

[dTDP-L-Rha biosynthesis, Glc-1P => dTDP-L-Rha (module M00793, partly present)]
1. D-Glucose 1-phosphate => dTDP-glucose. dTTP + D-Glucose 1-phosphate <=> Diphosphate + dTDP-glucose (R02328, EC 2.7.7.24). Catalysed by glucose-1-phosphate thymidylyltransferase: rfbA (ASA1KI_45690).
2. dTDP-glucose => dTDP-4-oxo-6-deoxy-D-glucose. dTDP-glucose <=> dTDP-4-oxo-6-deoxy-D-glucose + H2O (R06513, EC 4.2.1.46). Catalysed by dTDP-glucose 4,6-dehydratase: rfbB (ASA1KI_45680).
3. dTDP-4-oxo-6-deoxy-D-glucose <=> dTDP-4-dehydro-beta-L-rhamnose (R06514, EC 5.1.3.13). Catalysed by dTDP-4-dehydrorhamnose 3,5-epimerase: rfbC (ASA1KI_44520).
4. dTDP-4-dehydro-beta-L-rhamnose => dTDP-L-rhamnose. Reaction R02777.

[Further reactions]
* UDP-N-acetyl-alpha-D-glucosamine => UDP-2-acetamido-2,6-dideoxy-beta-L-arabino-hexos-4-ulose. UDP-N-acetyl-alpha-D-glucosamine <=> UDP-2-acetamido-2,6-dideoxy-beta-L-arabino-hexos-4-ulose + H2O (R09697, EC 4.2.1.115). Catalysed by UDP-N-acetylglucosamine 4,6-dehydratase: pseB (ASA1KI_08790).
* Sedoheptulose 7-phosphate <=> D-glycero-beta-D-manno-Heptose 7-phosphate (R05645, EC 5.3.1.28). Catalysed by D-sedoheptulose 7-phosphate isomerase: gmhA (ASA1KI_01250).
* ADP-D-glycero-beta-D-manno-heptose <=> ADP-L-glycero-beta-D-manno-heptose (R05176, EC 5.1.3.20). Catalysed by ADP-L-glycero-D-manno-heptose 6-epimerase: rfaD (ASA1KI_09310).
* D-Glucose 1-phosphate <=> CDP-glucose. CTP + D-Glucose 1-phosphate <=> Diphosphate + CDP-glucose (R00956, EC 2.7.7.33). Catalysed by glucose-1-phosphate cytidylyltransferase: rfbF (ASA1KI_44530).
* Sedoheptulose 7-phosphate <=> D-glycero-alpha-D-manno-Heptose 7-phosphate (R09769, EC 5.3.1.28). Catalysed by D-sedoheptulose 7-phosphate isomerase: gmhA.
* D-Glucose 1-phosphate <=> UDP-glucose. UTP + D-Glucose 1-phosphate <=> Diphosphate + UDP-glucose (R00289, EC 2.7.7.9). Catalysed by UTP--glucose-1-phosphate uridylyltransferase: galU (ASA1KI_00440).

[Modules complete in this genome]
* CMP-KDO biosynthesis, ribulose-5P => CMP-KDO (M00063)
